Central carbon metabolism in cancer - Equus caballus (horse)
KEGG pathway ecb05230
Organism: Equus caballus (horse) (Eukaryotes > Animals > Mammals > Perissodactyla)
The steps and any description are KEGG's general ones. This genome's genes are matched to them by orthology.
Class: Human Diseases > Cancer: overview

Malignant transformation of cells requires specific adaptations of cellular metabolism to support growth and survival. In the early twentieth century, Otto Warburg established that there are fundamental differences in the central metabolic pathways operating in malignant tissue. He showed that cancer cells consume a large amount of glucose, maintain high rate of glycolysis and convert a majority of glucose into lactic acid even under normal oxygen concentrations (Warburg's Effects). More recently, it has been recognized that the 'Warburg effect' encompasses a similarly increased utilization of glutamine. From the intermediate molecules provided by enhanced glycolysis and glutaminolysis, cancer cells synthesize most of the macromolecules required for the duplication of their biomass and genome. These cancer-specific alterations represent a major consequence of genetic mutations and the ensuing changes of signalling pathways in cancer cells. Three transcription factors, c-MYC, HIF-1 and p53, are key regulators and coordinate regulation of cancer metabolism in different ways, and many other oncogenes and tumor suppressor genes cluster along the signaling pathways that regulate c-MYC, HIF-1 and p53.

[Interactions and regulation (reference wiring, genes placed by orthology)]
* TP53 indirectly activates SCO2.
* SIRT6 inhibits MYC and HIF1A.
* KIT group (KIT, MET, RET, EGFR, ERBB2, NTRK1, NTRK3, PDGFRA, PDGFRB, FGFR1, FGFR2, FGFR3, FLT3) indirectly activates HRAS group (HRAS, KRAS, NRAS, 100051785 [KRAS]).
* HRAS group activates RAF1.
* RAF1 activates MAP2K1/MAP2K2 by phosphorylation.
* MAP2K1/MAP2K2 activates MAPK1/MAPK3 by phosphorylation.
* MAPK1/MAPK3 activates MYC by phosphorylation.
* MYC induces expression of GLS2/GLS, SLC1A5, SLC2A2, SLC2A1, HK2 group (HK2, HK3, HKDC1, HK1), PGAM2/PGAM1, PKM and LDHB group (LDHB, LDHA, LDHC, 102148791 [LDH], 102150999 [LDH]).
* TP53 has lost its interaction with SCO2.
* TP53 has lost its interaction with G6PD and SLC2A1/SLC2A2.
* SIRT6 has lost its interaction with MYC and HIF1A.
* HIF1A induces expression of SLC2A1, HK2 group, PGAM2/PGAM1, LDHB group, PKM, PFKM/PFKL/PFKP and PDK1.
* EGFR indirectly activates PIK3CD group (PIK3CD, PIK3CB, PIK3CA, PIK3R1, PIK3R3, PIK3R2).
* PIK3CD group indirectly activates AKT3/AKT1/AKT2.
* AKT3/AKT1/AKT2 indirectly activates MTOR.
* MTOR indirectly activates HIF1A and SLC7A5.
* ERBB2 indirectly activates PIK3CD group.
* MET indirectly activates PIK3CD group.
* TP53 has lost its interaction with TIGAR and PTEN.
* PDK1 inhibits PDHA1/PDHA2/PDHB.

[Genes]
* HK2 (100009677): hexokinase-2 [K00844; EC 2.7.1.1]
* KIT (100009704): mast/stem cell growth factor receptor Kit precursor [K05091; EC 2.7.10.1]
* FGFR2 (100033956): fibroblast growth factor receptor 2 precursor [K05093; EC 2.7.10.1]
* SLC2A2 (100033974): solute carrier family 2, facilitated glucose transporter member 2 [K07593]
* LDHB (100033997): L-lactate dehydrogenase B chain [K00016; EC 1.1.1.27]
* SLC2A1 (100034080): solute carrier family 2, facilitated glucose transporter member 1 [K07299]
* FGFR3 (100034114): fibroblast growth factor receptor 3 isoform X1 [K05094; EC 2.7.10.1]
* PFKM (100034116): ATP-dependent 6-phosphofructokinase, muscle type [K00850; EC 2.7.1.11]
* PIK3R1 (100050227): phosphatidylinositol 3-kinase regulatory subunit alpha isoform X3 [K02649]
* PDHB (100050581): pyruvate dehydrogenase E1 component subunit beta, mitochondrial [K00162; EC 1.2.4.1]
* RAF1 (100051110): RAF proto-oncogene serine/threonine-protein kinase isoform X1 [K04366; EC 2.7.11.1]
* MTOR (100051341): serine/threonine-protein kinase mTOR isoform X3 [K07203; EC 2.7.11.1]
* PDHA1 (100051597): pyruvate dehydrogenase E1 component subunit alpha, somatic form, mitochondrial [K00161; EC 1.2.4.1]
* PIK3CD (100051623): phosphatidylinositol 4,5-bisphosphate 3-kinase catalytic subunit delta isoform isoform X1 [K00922; EC 2.7.1.153]
* PGAM2 (100051714): phosphoglycerate mutase 2 [K01834; EC 5.4.2.11]
* PIK3CB (100051753): phosphatidylinositol 4,5-bisphosphate 3-kinase catalytic subunit beta isoform [K00922; EC 2.7.1.153]
* 100051785: LOW QUALITY PROTEIN: GTPase KRas-like [K07827]
* GCK (100051836): glucokinase [K12407; EC 2.7.1.2]
* PIK3R3 (100052122): phosphatidylinositol 3-kinase regulatory subunit gamma isoform X1 [K02649]
* PDHA2 (100053606): pyruvate dehydrogenase E1 component subunit alpha, testis-specific form, mitochondrial [K00161; EC 1.2.4.1]
* ERBB2 (100054739): receptor tyrosine-protein kinase erbB-2 isoform X1 [K05083; EC 2.7.10.1]
* SIRT3 (100054908): NAD-dependent protein deacetylase sirtuin-3, mitochondrial isoform X2 [K11413; EC 2.3.1.286]
* AKT3 (100054961): RAC-gamma serine/threonine-protein kinase isoform X1 [K04456; EC 2.7.11.1]
* HRAS (100055481): GTPase HRas isoform X1 [K02833]
* MET (100056013): hepatocyte growth factor receptor precursor [K05099; EC 2.7.10.1]
* SLC16A3 (100056191): monocarboxylate transporter 4 [K08180]
* SCO2 (100056712): protein SCO2 [K23755]
* PFKL (100056927): ATP-dependent 6-phosphofructokinase, liver type [K00850; EC 2.7.1.11]
* LDHA (100057016): L-lactate dehydrogenase A chain [K00016; EC 1.1.1.27]
* LDHC (100057054): L-lactate dehydrogenase C chain isoform X4 [K00016; EC 1.1.1.27]
* FGFR1 (100057614): fibroblast growth factor receptor 1 isoform X1 [K04362; EC 2.7.10.1]
* MAPK1 (100057701): mitogen-activated protein kinase 1 isoform X2 [K04371; EC 2.7.11.24]
* PIK3CA (100058141): phosphatidylinositol 4,5-bisphosphate 3-kinase catalytic subunit alpha isoform isoform X1 [K00922; EC 2.7.1.153]
* TIGAR (100058416): fructose-2,6-bisphosphatase TIGAR [K14634; EC 3.1.3.46]
* NRAS (100059469): GTPase NRas [K07828]
* G6PD (100059734): glucose-6-phosphate 1-dehydrogenase isoform X2 [K00036; EC 1.1.1.49, 1.1.1.363]
* GLS2 (100059765): glutaminase liver isoform, mitochondrial isoform X1 [K01425; EC 3.5.1.2]
* PDGFRA (100059815): platelet-derived growth factor receptor alpha [K04363; EC 2.7.10.1]
* AKT1 (100061130): RAC-alpha serine/threonine-protein kinase isoform X1 [K04456; EC 2.7.11.1]
* HIF1A (100061166): hypoxia-inducible factor 1-alpha [K08268]
* FLT3 (100061780): receptor-type tyrosine-protein kinase FLT3 isoform X1 [K05092; EC 2.7.10.1]
* TP53 (100062044): cellular tumor antigen p53 [K04451]
* PTEN (100062388): phosphatidylinositol 3,4,5-trisphosphate 3-phosphatase and dual-specificity protein phosphatase PTEN [K01110; EC 3.1.3.16, 3.1.3.48, 3.1.3.67]
* SIRT6 (100063125): NAD-dependent protein deacetylase sirtuin-6 [K11416; EC 2.3.1.286]
* MAP2K2 (100063190): dual specificity mitogen-activated protein kinase kinase 2 [K04369; EC 2.7.12.2]
* PKM (100063687): pyruvate kinase PKM isoform M2 [K00873; EC 2.7.1.40]
* PDK1 (100064091): pyruvate dehydrogenase (acetyl-transferring) kinase isozyme 1, mitochondrial [K12077; EC 2.7.11.2]
* KRAS (100064473): GTPase KRas isoform X1 [K07827]
* NTRK1 (100064594): high affinity nerve growth factor receptor [K03176; EC 2.7.10.1]
* AKT2 (100064671): RAC-beta serine/threonine-protein kinase [K04456; EC 2.7.11.1]
* MAP2K1 (100065996): dual specificity mitogen-activated protein kinase kinase 1 isoform X2 [K04368; EC 2.7.12.2]
* MAPK3 (100066173): mitogen-activated protein kinase 3 [K04371; EC 2.7.11.24]
* IDH1 (100066416): isocitrate dehydrogenase [NADP] cytoplasmic [K00031; EC 1.1.1.42]
* EGFR (100067755): epidermal growth factor receptor isoform X1 [K04361; EC 2.7.10.1]
* MYC (100068097): myc proto-oncogene protein [K04377]
* HK3 (100068725): hexokinase-3 isoform X1 [K00844; EC 2.7.1.1]
* IDH2 (100069086): isocitrate dehydrogenase [NADP], mitochondrial [K00031; EC 1.1.1.42]
* GLS (100069617): glutaminase kidney isoform, mitochondrial isoform X1 [K01425; EC 3.5.1.2]
* NTRK3 (100069852): NT-3 growth factor receptor isoform X2 [K05101; EC 2.7.10.1]
* SLC7A5 (100070633): large neutral amino acids transporter small subunit 1 [K13780]
* PGAM1 (100070738): phosphoglycerate mutase 1 [K01834; EC 5.4.2.11]
* PFKP (100070818): ATP-dependent 6-phosphofructokinase, platelet type isoform X1 [K00850; EC 2.7.1.11]
* PDGFRB (100071665): platelet-derived growth factor receptor beta isoform X2 [K05089; EC 2.7.10.1]
* HKDC1 (100072686): putative hexokinase HKDC1 [K00844; EC 2.7.1.1]
* HK1 (100072687): hexokinase-1 isoform X2 [K00844; EC 2.7.1.1]
* PIK3R2 (100146348): phosphatidylinositol 3-kinase regulatory subunit beta [K02649]
* RET (100146791): proto-oncogene tyrosine-protein kinase receptor Ret [K05126; EC 2.7.10.1]
* SLC1A5 (100146913): neutral amino acid transporter B(0) [K05616]
* 102148791: LOW QUALITY PROTEIN: L-lactate dehydrogenase A-like 6A [K00016; EC 1.1.1.27]
* 102150999: LOW QUALITY PROTEIN: L-lactate dehydrogenase A-like 6A [K00016; EC 1.1.1.27]

[Compounds on the reference map, across all species]
Pyruvate; Acetyl-CoA; L-Glutamate; 2-Oxoglutarate; D-Glucose; Oxaloacetate; Glycine; L-Alanine; Succinate; L-Aspartate; L-Arginine; L-Glutamine; L-Serine; L-Methionine; Phosphoenolpyruvate; L-Tryptophan; L-Phenylalanine; L-Tyrosine; D-Fructose 6-phosphate; D-Glucose 6-phosphate; L-Cysteine; Fumarate; L-Leucine; L-Histidine; L-Proline; (S)-Malate; L-Asparagine; Citrate; L-Valine; (S)-Lactate; 3-Phospho-D-glycerate; Isocitrate; D-Fructose 1,6-bisphosphate; L-Isoleucine; 2-Phospho-D-glycerate; beta-D-Fructose 2,6-bisphosphate; Superoxide

[Related pathways]
* Glycolysis / Gluconeogenesis; Citrate cycle (TCA cycle); Pentose phosphate pathway; Oxidative phosphorylation; Alanine, aspartate and glutamate metabolism; Glycine, serine and threonine metabolism; Arginine and proline metabolism; Fatty acid metabolism; MAPK signaling pathway; HIF-1 signaling pathway; mTOR signaling pathway; PI3K-Akt signaling pathway

[References]
* Soga T. Cancer metabolism: key players in metabolic reprogramming. Cancer Sci 104:275-81 (2013) doi:10.1111/cas.12085
* Vander Heiden MG et al. Understanding the Warburg effect: the metabolic requirements of cell proliferation. Science 324:1029-33 (2009) doi:10.1126/science.1160809
* Teicher BA et al. Targeting cancer metabolism. Clin Cancer Res 18:5537-45 (2012) doi:10.1158/1078-0432.CCR-12-2587
* Levine AJ and Puzio-Kuter AM. The control of the metabolic switch in cancers by oncogenes and tumor suppressor genes. Science 330:1340-4 (2010) doi:10.1126/science.1193494
* Amoedo ND et al. How does the metabolism of tumour cells differ from that of normal cells. Biosci Rep 33:e00080 (2013) doi:10.1042/BSR20130066
* Cairns RA et al. Regulation of cancer cell metabolism. Nat Rev Cancer 11:85-95 (2011) doi:10.1038/nrc2981
* Munoz-Pinedo C et al. Cancer metabolism: current perspectives and future directions. Cell Death Dis 3:e248 (2012) doi:10.1038/cddis.2011.123
* Cairns RA et al. Cancer cell metabolism. Cold Spring Harb Symp Quant Biol 76:299-311 (2011) doi:10.1101/sqb.2011.76.012856
* Kroemer G and Pouyssegur J. Tumor cell metabolism: cancer's Achilles' heel. Cancer Cell 13:472-82 (2008) doi:10.1016/j.ccr.2008.05.005
* DeBerardinis RJ et al. The biology of cancer: metabolic reprogramming fuels cell growth and proliferation. Cell Metab 7:11-20 (2008) doi:10.1016/j.cmet.2007.10.002
* Koppenol WH et al. Otto Warburg's contributions to current concepts of cancer metabolism. Nat Rev Cancer 11:325-37 (2011) doi:10.1038/nrc3038
* Fogg VC et al. Mitochondria in cancer: at the crossroads of life and death. Chin J Cancer 30:526-39 (2011) doi:10.5732/cjc.011.10018
* Kim JW and Dang CV. Cancer's molecular sweet tooth and the Warburg effect. Cancer Res 66:8927-30 (2006) doi:10.1158/0008-5472.CAN-06-1501
* Yeung SJ et al. Roles of p53, MYC and HIF-1 in regulating glycolysis - the seventh hallmark of cancer. Cell Mol Life Sci 65:3981-99 (2008) doi:10.1007/s00018-008-8224-x
* Li B and Simon MC. Molecular Pathways: Targeting MYC-induced metabolic reprogramming and oncogenic stress in cancer. Clin Cancer Res 19:5835-41 (2013) doi:10.1158/1078-0432.CCR-12-3629
* Shen L et al. The fundamental role of the p53 pathway in tumor metabolism and its implication in tumor therapy. Clin Cancer Res 18:1561-7 (2012) doi:10.1158/1078-0432.CCR-11-3040
* Jones RG and Thompson CB. Tumor suppressors and cell metabolism: a recipe for cancer growth. Genes Dev 23:537-48 (2009) doi:10.1101/gad.1756509
* Maddocks OD and Vousden KH. Metabolic regulation by p53. J Mol Med (Berl) 89:237-45 (2011) doi:10.1007/s00109-011-0735-5
* Chen JQ and Russo J. Dysregulation of glucose transport, glycolysis, TCA cycle and glutaminolysis by oncogenes and tumor suppressors in cancer cells. Biochim Biophys Acta 1826:370-84 (2012) doi:10.1016/j.bbcan.2012.06.004
* Kaelin WG Jr and Thompson CB. Q&A: Cancer: clues from cell metabolism. Nature 465:562-4 (2010) doi:10.1038/465562a
* Galluzzi L et al. Metabolic targets for cancer therapy. Nat Rev Drug Discov 12:829-46 (2013) doi:10.1038/nrd4145
* Phan LM et al. Cancer metabolic reprogramming: importance, main features, and potentials for precise targeted anti-cancer therapies. Cancer Biol Med 11:1-19 (2014) doi:10.7497/j.issn.2095-3941.2014.01.001
* Icard P et al. Understanding the central role of citrate in the metabolism of cancer cells. Biochim Biophys Acta 1825:111-6 (2012) doi:10.1016/j.bbcan.2011.10.007
* Daye D and Wellen KE. Metabolic reprogramming in cancer: unraveling the role of glutamine in tumorigenesis. Semin Cell Dev Biol 23:362-9 (2012) doi:10.1016/j.semcdb.2012.02.002
* Chiarugi A et al. The NAD metabolome--a key determinant of cancer cell biology. Nat Rev Cancer 12:741-52 (2012) doi:10.1038/nrc3340
* Guarente L. The many faces of sirtuins: Sirtuins and the Warburg effect. Nat Med 20:24-5 (2014) doi:10.1038/nm.3438
* Fuchs BC and Bode BP. Amino acid transporters ASCT2 and LAT1 in cancer: partners in crime? Semin Cancer Biol 15:254-66 (2005) doi:10.1016/j.semcancer.2005.04.005
